Organism: Alicyclobacillus sacchari. Proteins placed by automatic annotation (unreviewed entries).

Other members. Genes: lspA (C7445_10660, A0A4R8LPY6)

Pathway: lipoprotein biosynthesis (signal peptide cleavage) (protein modification) in Alicyclobacillus sacchari.
